Pathway: Riboflavin metabolism - Anaerosinus gibii
KEGG pathway sgbi00740
Organism: Anaerosinus gibii (Prokaryotes > Bacteria > other Bacillota > Anaerosinus)
The steps and any description are KEGG's general ones. This genome's genes are matched to them by orthology.
Only part of this genome's gene assignments is listed here.
Class: Metabolism > Metabolism of cofactors and vitamins

## Riboflavin biosynthesis, plants and bacteria, GTP => riboflavin/FMN/FAD (module M00125, partly present)
(1) GTP => 2,5-Diamino-6-(5-phospho-D-ribosylamino)pyrimidin-4(3H)-one. GTP + 4 H2O <=> Formate + 2,5-Diamino-6-(5-phospho-D-ribosylamino)pyrimidin-4(3H)-one + 2 Orthophosphate (R00425, EC 3.5.4.25). Catalysed by 3,4-dihydroxy 2-butanone 4-phosphate synthase / GTP cyclohydrolase II: P3F81_06025.
(2) 2,5-Diamino-6-(5-phospho-D-ribosylamino)pyrimidin-4(3H)-one => 5-Amino-6-(5'-phosphoribosylamino)uracil. 2,5-Diamino-6-(5-phospho-D-ribosylamino)pyrimidin-4(3H)-one + H2O <=> 5-Amino-6-(5'-phosphoribosylamino)uracil + Ammonia (R03459, EC 3.5.4.26). Catalysed by diaminohydroxyphosphoribosylaminopyrimidine deaminase / 5-amino-6-(5-phosphoribosylamino)uracil reductase: ribD (P3F81_06015).
(3) 5-Amino-6-(5'-phosphoribosylamino)uracil => 5-Amino-6-(5'-phospho-D-ribitylamino)uracil. 5-Amino-6-(5'-phospho-D-ribitylamino)uracil + NADP+ <=> 5-Amino-6-(5'-phosphoribosylamino)uracil + NADPH + H+ (R03458, EC 1.1.1.193). Catalysed by diaminohydroxyphosphoribosylaminopyrimidine deaminase / 5-amino-6-(5-phosphoribosylamino)uracil reductase: ribD.
(4) 5-Amino-6-(5'-phospho-D-ribitylamino)uracil => 5-Amino-6-(1-D-ribitylamino)uracil. Reaction R07280.
(5) New starting compound: D-Ribulose 5-phosphate => L-3,4-Dihydroxybutan-2-one 4-phosphate. D-Ribulose 5-phosphate <=> L-3,4-Dihydroxybutan-2-one 4-phosphate + Formate (R07281, EC 4.1.99.12). Catalysed by 3,4-dihydroxy 2-butanone 4-phosphate synthase: ribB (P3F81_09930); 3,4-dihydroxy 2-butanone 4-phosphate synthase / GTP cyclohydrolase II: P3F81_06025.
(6) 5-Amino-6-(1-D-ribitylamino)uracil + L-3,4-Dihydroxybutan-2-one 4-phosphate => 6,7-Dimethyl-8-(D-ribityl)lumazine. 5-Amino-6-(1-D-ribitylamino)uracil + L-3,4-Dihydroxybutan-2-one 4-phosphate <=> 6,7-Dimethyl-8-(D-ribityl)lumazine + 2 H2O + Orthophosphate (R04457, EC 2.5.1.78). Catalysed by 6,7-dimethyl-8-ribityllumazine synthase: ribE (P3F81_06030).
(7) 6,7-Dimethyl-8-(D-ribityl)lumazine => Riboflavin. 2 6,7-Dimethyl-8-(D-ribityl)lumazine <=> Riboflavin + 5-Amino-6-(1-D-ribitylamino)uracil (R00066, EC 2.5.1.9). Catalysed by riboflavin synthase: P3F81_06020.
(8) Riboflavin => FMN. ATP + Riboflavin <=> ADP + FMN (R00549, EC 2.7.1.26). Catalysed by riboflavin kinase / FMN adenylyltransferase: P3F81_06250.
(9) FMN => FAD. ATP + FMN <=> Diphosphate + FAD (R00161, EC 2.7.7.2). Catalysed by riboflavin kinase / FMN adenylyltransferase: P3F81_06250.

## Further reactions
- Dimethylallyl phosphate + Reduced FMN => Prenylated FMNH2. Dimethylallyl phosphate + Reduced FMN <=> Prenylated FMNH2 + Orthophosphate (R11225, EC 2.5.1.129). Catalysed by flavin prenyltransferase: P3F81_05915.
- Dimethylallyl diphosphate => Dimethylallyl phosphate. Dimethylallyl diphosphate + H2O <=> Dimethylallyl phosphate + Orthophosphate (R12896, EC 3.6.1.-). Catalysed by ADP-ribose diphosphatase: P3F81_06940.
- Prenol => Dimethylallyl phosphate. Prenol + ATP <=> Dimethylallyl phosphate + ADP (R12897, EC 2.7.1.-). Catalysed by hydroxyethylthiazole kinase: thiM (P3F81_02465).
